Pathway: Carbon fixation pathways in prokaryotes - Lelliottia amnigena
KEGG pathway laz00720
Organism: Lelliottia amnigena (Prokaryotes > Bacteria > Enterobacteria > Lelliottia)
The steps and any description are KEGG's general ones. This genome's genes are matched to them by orthology.
Class: Metabolism > Energy metabolism

Phosphate acetyltransferase-acetate kinase pathway, acetyl-CoA => acetate (module M00579, complete in this genome):
1) Acetyl-CoA <=> Acetyl phosphate. Acetyl-CoA + Orthophosphate <=> CoA + Acetyl phosphate (R00230, EC 2.3.1.8). Catalysed by phosphate acetyltransferase: A8A57_14775.
2) Acetyl phosphate <=> Acetate. ATP + Acetate <=> ADP + Acetyl phosphate (R00315, EC 2.7.2.1). Catalysed by acetate kinase: A8A57_14770.

Reductive citrate cycle (Arnon-Buchanan cycle) (module M00173, partly present):
1) Acetyl-CoA => Pyruvate. 2 Reduced ferredoxin + Acetyl-CoA + CO2 + 2 H+ <=> 2 Oxidized ferredoxin + Pyruvate + CoA (R01196, EC 1.2.7.1). Catalysed by pyruvate-ferredoxin/flavodoxin oxidoreductase: A8A57_11405. Alternatively: Pyruvate + CoA + Oxidized flavodoxin <=> Acetyl-CoA + CO2 + Reduced flavodoxin (R10866, EC 1.2.8.1). Catalysed by pyruvate-ferredoxin/flavodoxin oxidoreductase: A8A57_11405.
2) Pyruvate => Phosphoenolpyruvate. ATP + Pyruvate + H2O <=> AMP + Phosphoenolpyruvate + Orthophosphate (R00199, EC 2.7.9.2). Catalysed by pyruvate, water dikinase: A8A57_09150.
3) Phosphoenolpyruvate => Oxaloacetate. Orthophosphate + Oxaloacetate <=> H2O + Phosphoenolpyruvate + CO2 (R00345, EC 4.1.1.31). Catalysed by phosphoenolpyruvate carboxylase: A8A57_21010.
4) Oxaloacetate => (S)-Malate. (S)-Malate + NAD+ <=> Oxaloacetate + NADH + H+ (R00342, EC 1.1.1.37). Catalysed by malate dehydrogenase: A8A57_19080.
5) (S)-Malate <=> Fumarate. (S)-Malate <=> Fumarate + H2O (R01082, EC 4.2.1.2). Catalysed by fumarate hydratase D: A8A57_09360; fumarate hydratase, class I: A8A57_09640; fumarate hydratase, class II: A8A57_09645; fumarate hydratase E: A8A57_17335.
6) Fumarate <=> Succinate. Quinone + Succinate <=> Hydroquinone + Fumarate (R02164, EC 1.3.5.1). Catalysed by succinate dehydrogenase flavoprotein subunit: A8A57_06505; succinate dehydrogenase iron-sulfur subunit: sdhB (A8A57_06510); succinate dehydrogenase cytochrome b subunit: sdhC (A8A57_06495); succinate dehydrogenase membrane anchor subunit: A8A57_06500; succinate dehydrogenase flavoprotein subunit: A8A57_01985; succinate dehydrogenase iron-sulfur subunit: A8A57_01980; succinate dehydrogenase subunit C: A8A57_01975; succinate dehydrogenase subunit D: A8A57_01970.
7) Succinate => Succinyl-CoA. ATP + Succinate + CoA <=> ADP + Orthophosphate + Succinyl-CoA (R00405, EC 6.2.1.5). Catalysed by succinyl-CoA synthetase alpha subunit: A8A57_06530; succinyl-CoA synthetase beta subunit: A8A57_06525.
8) Succinyl-CoA => 2-Oxoglutarate. Reaction R01197. No gene is listed for this step.
9) 2-Oxoglutarate => Isocitrate. Isocitrate + NADP+ <=> 2-Oxoglutarate + CO2 + NADPH + H+ (R00267, EC 1.1.1.42). Catalysed by isocitrate dehydrogenase: A8A57_08635.
10) Isocitrate => cis-Aconitate. Isocitrate <=> cis-Aconitate + H2O (R01900, EC 4.2.1.3). Catalysed by aconitate hydratase: A8A57_10875, A8A57_11770; aconitate hydratase 2 / 2-methylisocitrate dehydratase: A8A57_03805.
11) cis-Aconitate => Citrate. Citrate <=> cis-Aconitate + H2O (R01325, EC 4.2.1.3). Catalysed by aconitate hydratase: A8A57_10875, A8A57_11770; aconitate hydratase 2 / 2-methylisocitrate dehydratase: A8A57_03805.
12) Citrate => (3S)-Citryl-CoA. Reaction R01322. No gene is listed for this step.
13) (3S)-Citryl-CoA => Oxaloacetate + Acetyl-CoA. Reaction R00354. No gene is listed for this step.

Further reactions:
Acetyl-CoA => Malonyl-CoA. ATP + Acetyl-CoA + HCO3- <=> ADP + Orthophosphate + Malonyl-CoA (R00742, EC 6.4.1.2). Catalysed by acetyl-CoA carboxylase, biotin carboxylase subunit: A8A57_19195; acetyl-CoA carboxylase carboxyl transferase subunit alpha: A8A57_04110; acetyl-CoA carboxylase carboxyl transferase subunit beta: A8A57_14895; acetyl-CoA carboxylase biotin carboxyl carrier protein: A8A57_19190.
Acetoacetyl-CoA => Acetyl-CoA. 2 Acetyl-CoA <=> CoA + Acetoacetyl-CoA (R00238, EC 2.3.1.9). Catalysed by acetyl-CoA C-acetyltransferase: A8A57_17115.
CO2 => Formate. CO2 + Hydrogen <=> Formate (R12754, EC 1.17.98.5). Catalysed by formate dehydrogenase (hydrogenase) / hydrogen-dependent carbon dioxide reductase: A8A57_01635, A8A57_09265.
10-Formyltetrahydrofolate => 5,10-Methenyltetrahydrofolate. 5,10-Methenyltetrahydrofolate + H2O <=> 10-Formyltetrahydrofolate + H+ (R01655, EC 3.5.4.9). Catalysed by methylenetetrahydrofolate dehydrogenase (NADP+) / methenyltetrahydrofolate cyclohydrolase: A8A57_05295.
5,10-Methenyltetrahydrofolate => 5,10-Methylenetetrahydrofolate. 5,10-Methylenetetrahydrofolate + NADP+ <=> 5,10-Methenyltetrahydrofolate + NADPH (R01220, EC 1.5.1.5). Catalysed by methylenetetrahydrofolate dehydrogenase (NADP+) / methenyltetrahydrofolate cyclohydrolase: A8A57_05295.
5,10-Methylenetetrahydrofolate => 5-Methyltetrahydrofolate. 5-Methyltetrahydrofolate + NAD+ <=> 5,10-Methylenetetrahydrofolate + NADH + H+ (R07168, EC 1.5.1.54). Catalysed by methylenetetrahydrofolate reductase (NADH): A8A57_21025.
Acetate => Acetyl-CoA. ATP + Acetate + CoA <=> AMP + Diphosphate + Acetyl-CoA (R00235, EC 6.2.1.1). Catalysed by acetyl-CoA synthetase: A8A57_01615.

Modules complete in this genome:
Phosphate acetyltransferase-acetate kinase pathway, acetyl-CoA => acetate (M00579)
